EMBL GEMs Pajaroellobacter abortibovis BTF92 0548A 99 0131: genome-scale metabolic model of Pajaroellobacter abortibovis BTF92 0548A 99 0131
Built automatically with CarveMe from the RefSeq genome (Machado et al. 2018, PMID 30192979).

The model has 1002 reactions, 816 metabolites and 332 genes. Metabolites by compartment: cytosol 588, periplasm 133, extracellular space 95.
The model file names no subsystems; reactions are grouped by the subsystem or pathway that their identifiers have in BiGG, VMH, KEGG or MetaCyc, so a group may be only a fragment of its pathway.

Subsystems (reactions, genes):
- Exchange and demand reactions: 97, 0
- Cell Envelope Biosynthesis: 95, 31
- Cofactor and Prosthetic Group Biosynthesis: 94, 71
- Transport, Inner Membrane: 85, 21
- Glycerophospholipid metabolism: 81, 10
- Nucleotide Salvage Pathway: 50, 27
- Transport, Outer Membrane Porin: 49, 2
- Transport: 41, 11
- Alternate Carbon Metabolism: 33, 15
- Transport, extracellular: 27, 6
- Membrane Lipid Metabolism: 24, 15
- Purine and Pyrimidine Biosynthesis: 23, 20
- Glycolysis / Gluconeogenesis: 17, 16
- Inorganic Ion Transport and Metabolism: 16, 6
- Arginine and proline metabolism: 12, 10
- Murein Recycling: 12, 7
- Tyrosine, Tryptophan, and Phenylalanine Metabolism: 12, 7
- Reactions with no subsystem: 11, 6
- Pentose phosphate pathway: 11, 8
- Murein Biosynthesis: 11, 5
- Citric Acid Cycle: 10, 10
- Histidine metabolism: 10, 12
- Threonine and Lysine Metabolism: 9, 7
- Transport, Outer Membrane: 8, 1
- Cysteine Metabolism: 8, 9
- Folate Metabolism: 7, 4
- 4 hydroxyphenylacetate catabolism: 6, 2
- Methionine Metabolism: 6, 5
- Lysine metabolism: 6, 3
- Sterol Biosynthesis: 6, 2
- Lipids: 5, 1
- Oxidative Phosphorylation: 5, 8
- Vitamins and Cofactor Biosynthesis: 5, 3
- Fatty acid activation: 5, 2
- Glycine and Serine Metabolism: 5, 5
- Nucleotide Metabolism: 4, 4
- Alanine and Aspartate Metabolism: 4, 5
- Valine, leucine and isoleucine degradation: 4, 1
- Fatty Acid Metabolism: 4, 0
- Glutamate metabolism: 4, 3
- Lipopolysaccharide Biosynthesis / Recycling: 4, 0
- Fatty Acid Degradation: 3, 2
- Nucleotides: 3, 1
- Methylglyoxal Metabolism: 3, 2
- Glycine, serine, alanine, and threonine metabolism: 3, 2
- Nitrogen metabolism: 3, 1
- Valine, leucine, and isoleucine metabolism: 3, 1
- Anaplerotic Reactions: 3, 3
- Nucleotides and nucleic acids: 3, 4
- Tyrosine metabolism: 2, 0
- TCA cycle: 2, 2
- Pyruvate metabolism: 2, 0
- Folate biosynthesis: 2, 1
- Riboflavin metabolism: 2, 3
- Amino acids and related molecules: 2, 2
- Galactose metabolism: 2, 0
- Putative Transporters: 2, 2
- Carbohydrates and related molecules: 2, 1
- Biomass and maintenance functions: 2, 2
- Ubiquinone and other terpenoid-quinone biosynthesis: 1, 1
- Urea cycle and metabolism of amino groups: 1, 0
- Aminosugars metabolism: 1, 0
- Vitamins & Cofactor Biosynthesis: 1, 0
- Coenzymes and prosthetic groups: 1, 1
- Purine metabolism (De novo): 1, 2
- Glycerolipid metabolism: 1, 1
- ATP-driven transport: 1, 3
- ARG transport: 1, 1
- Pyrimidine metabolism: 1, 1
- UTP/CTP de novo Synthesis: 1, 1
- Aromatic Compounds Degradation, B Ketoadipate pathway: 1, 0
- Fructose and mannose metabolism: 1, 0
- Energy Metabolism: 1, 0
- Glycine, serine and threonine metabolism: 1, 0
- One carbon pool by folate: 1, 1
- Glyoxylate and dicarboxylate metabolism: 1, 1
- Calvin cycle/Pentose phosphate pathway: 1, 0
- Butanoate metabolism: 1, 1
- Citrate cycle (TCA cycle): 1, 1
- Respiratory chain: 1, 0
- Inositol phosphate metabolism: 1, 0
- Other: 1, 0
- Nitrite metabolism: 1, 1
- Propanoate metabolism: 1, 1
- Vitamin B6 metabolism: 1, 1
- Pyridoxine Metabolism: 1, 1
- FUM transport: 1, 1
- Cofactor and Prosthetic Group Metabolism: 1, 2
- Thiamine metabolism: 1, 1
- Tryptophan metabolism: 1, 1
- Aminosugar metabolism: 1, 3

Biomass reaction Biomass reaction: 0.000215957 10-Formyltetrahydrofolate + 0.497466 L-Alanine + 0.000215957 S-Adenosyl-L-methionine + 0.286451 L-Arginine + 0.233442 L-Asparagine + 0.233442 L-Aspartate + 52.4155 ATP + 0.00504062 Calcium + 0.00504062 Chloride + 0.000557809 Coenzyme A + 9.68419e-05 Co2+ + 0.129292 CTP + 0.000686609 Cu2+ + 0.0886878 L-Cysteine + 0.0253397 DATP + 0.0261638 DCTP + 0.0261638 DGTP + 0.0253397 DTTP + 0.000215957 Flavin adenine dinucleotide oxidized + 0.00650293 Fe2+ + 0.00756142 Fe3+ + 0.254849 L-Glutamine + 0.254849 L-Glutamate + 0.59329 Glycine + 0.208303 GTP + 47.0666 H2O + 0.0917461 L-Histidine + 0.281354 L-Isoleucine + 0.189029 Potassium + 0.436303 L-Leucine + 0.332324 L-Lysine + 0.148832 L-Methionine + 0.00840103 Magnesium + 0.000215957 5,10-Methylenetetrahydrofolate + 0.000669178 Mn2+ + 9.68419e-05 Menaquinol 8 + 0.00177318 Nicotinamide adenine dinucleotide + 0.000432883 Nicotinamide adenine dinucleotide phosphate + 0.179414 L-Phenylalanine + 0.214074 L-Proline + 0.000215957 Pyridoxal 5'-phosphate + 0.000215957 Riboflavin + 0.208977 L-Serine + 0.004201 Sulfate + 0.000215957 5,6,7,8-Tetrahydrofolate + 0.000215957 Thiamine diphosphate + 0.245675 L-Threonine + 0.0550478 L-Tryptophan + 0.133541 L-Tyrosine + 0.0968419 Undecaprenyl-diphospho-N-acetylmuramoyl-(N-acetylglucosamine)-L-ala-D-glu-meso-2,6-diaminopimeloyl-D-ala-D-ala + 0.139553 UTP + 0.409798 L-Valine + 0.000330231 Zinc => 52.2462 ADP + 52.2462 H+ + 52.242 Phosphate + 0.749462 Diphosphate